Carbon fixation in photosynthetic organisms - Clostridium fermenticellae
KEGG pathway cfer00710
Organism: Clostridium fermenticellae (Prokaryotes > Bacteria > Clostridia > Clostridium)
The steps and any description are KEGG's general ones. This genome's genes are matched to them by orthology.
Class: Metabolism > Energy metabolism

Reductive pentose phosphate cycle (Calvin cycle) (module M00165, partly present):
Step 1: CO2 + D-Ribulose 1,5-bisphosphate => 3-Phospho-D-glycerate. Reaction R00024. No gene is listed for this step.
Step 2: 3-Phospho-D-glycerate => 3-Phospho-D-glyceroyl phosphate. ATP + 3-Phospho-D-glycerate <=> ADP + 3-Phospho-D-glyceroyl phosphate (R01512, EC 2.7.2.3). Catalysed by phosphoglycerate kinase: D4Z93_12105.
Step 3: 3-Phospho-D-glyceroyl phosphate => D-Glyceraldehyde 3-phosphate. D-Glyceraldehyde 3-phosphate + Orthophosphate + NAD+ <=> 3-Phospho-D-glyceroyl phosphate + NADH + H+ (R01061, EC 1.2.1.12, 1.2.1.59). Catalysed by glyceraldehyde 3-phosphate dehydrogenase (phosphorylating): gap (D4Z93_12110); glyceraldehyde-3-phosphate dehydrogenase (NAD(P)+) (phosphorylating): gap (D4Z93_07460). Alternatively: D-Glyceraldehyde 3-phosphate + Orthophosphate + NADP+ <=> 3-Phospho-D-glyceroyl phosphate + NADPH + H+ (R01063, EC 1.2.1.59). Catalysed by glyceraldehyde-3-phosphate dehydrogenase (NAD(P)+) (phosphorylating): gap.
Step 4: D-Glyceraldehyde 3-phosphate <=> Glycerone phosphate (R01015, EC 5.3.1.1). Catalysed by triosephosphate isomerase (TIM): D4Z93_12100.
Step 5: D-Glyceraldehyde 3-phosphate + Glycerone phosphate => D-Fructose 1,6-bisphosphate. D-Fructose 1,6-bisphosphate <=> Glycerone phosphate + D-Glyceraldehyde 3-phosphate (R01068, EC 4.1.2.13). Catalysed by fructose-bisphosphate aldolase, class II: fba (D4Z93_12305).
Step 6: D-Fructose 1,6-bisphosphate => D-Fructose 6-phosphate. D-Fructose 1,6-bisphosphate + H2O <=> D-Fructose 6-phosphate + Orthophosphate (R00762, EC 3.1.3.11). Catalysed by fructose-1,6-bisphosphatase III: D4Z93_05040.
Step 7: D-Fructose 6-phosphate + D-Glyceraldehyde 3-phosphate <=> D-Erythrose 4-phosphate + D-Xylulose 5-phosphate (R01067, EC 2.2.1.1). Catalysed by transketolase: D4Z93_02015, D4Z93_02020.
Step 8: D-Erythrose 4-phosphate + Glycerone phosphate => Sedoheptulose 1,7-bisphosphate. Sedoheptulose 1,7-bisphosphate <=> Glycerone phosphate + D-Erythrose 4-phosphate (R01829, EC 4.1.2.13). Catalysed by fructose-bisphosphate aldolase, class II: fba.
Step 9: From the product of step 7: D-Erythrose 4-phosphate + D-Fructose 6-phosphate => Sedoheptulose 7-phosphate + D-Glyceraldehyde 3-phosphate. Sedoheptulose 7-phosphate + D-Glyceraldehyde 3-phosphate <=> D-Erythrose 4-phosphate + D-Fructose 6-phosphate (R08575, EC 2.2.1.2). Catalysed by transaldolase: fsa (D4Z93_01080).
Step 10: From the product of step 8: Sedoheptulose 1,7-bisphosphate => Sedoheptulose 7-phosphate. Reaction R01845. No gene is listed for this step.
Step 11: Sedoheptulose 7-phosphate + D-Glyceraldehyde 3-phosphate <=> D-Ribose 5-phosphate + D-Xylulose 5-phosphate (R01641, EC 2.2.1.1). Catalysed by transketolase: D4Z93_02015, D4Z93_02020.
Step 12: D-Ribose 5-phosphate <=> D-Ribulose 5-phosphate (R01056, EC 5.3.1.6). Catalysed by ribose 5-phosphate isomerase B: rpiB (D4Z93_00890).
Step 13: From the product of step 11: D-Xylulose 5-phosphate => D-Ribulose 5-phosphate. D-Ribulose 5-phosphate <=> D-Xylulose 5-phosphate (R01529, EC 5.1.3.1). Catalysed by ribulose-phosphate 3-epimerase: rpe (D4Z93_05625).
Step 14: D-Ribulose 5-phosphate => D-Ribulose 1,5-bisphosphate. Reaction R01523. No gene is listed for this step.

Further reactions:
* Pyruvate => Phosphoenolpyruvate. ATP + Pyruvate + Orthophosphate <=> AMP + Phosphoenolpyruvate + Diphosphate (R00206, EC 2.7.9.1). Catalysed by pyruvate, orthophosphate dikinase: D4Z93_10735, D4Z93_12965.
* Oxaloacetate => Phosphoenolpyruvate. ATP + Oxaloacetate <=> ADP + Phosphoenolpyruvate + CO2 (R00341, EC 4.1.1.49). Catalysed by phosphoenolpyruvate carboxykinase (ATP): pckA (D4Z93_11420).
